Organism: Tetrapyrgos nigripes. Proteins placed by automatic annotation (unreviewed entries).

Sub-pathway: (R)-pantoate from 3-methyl-2-oxobutanoate
Step 1 of 2: 3-methyl-2-oxobutanoate hydroxymethyltransferase (EC 2.1.2.11). Genes: D9758_006314 (A0A8H5FZI9)
  (6R)-5,10-methylene-5,6,7,8-tetrahydrofolate + 3-methyl-2-oxobutanoate + H2O = 2-dehydropantoate + (6S)-5,6,7,8-tetrahydrofolate [RHEA:11824]

Sub-pathway: (R)-pantothenate from (R)-pantoate and beta-alanine
Step 1 of 1: pantoate--beta-alanine ligase (AMP-forming) (EC 6.3.2.1). Genes: D9758_008065 (A0A8H5D214)
  (R)-pantoate + beta-alanine + ATP = (R)-pantothenate + AMP + diphosphate + H(+) [RHEA:10912]

Pathway: (R)-pantothenate biosynthesis (cofactor biosynthesis) in Tetrapyrgos nigripes.
